MapMan bin: Protein homeostasis > ubiquitin-proteasome system > ubiquitin-fold protein conjugation > Cullin-based ubiquitylation complexes > CUL3-BTB E3 ubiquitin ligase complexes > BTB/POZ substrate adaptor activities > substrate adaptor (BPM)
Species: Daucus carota
Database: MapMan bin assignment (PLAZA 5.0)
Identifier: 19.2.2.8.2.2.6
Parent bin: Protein homeostasis > ubiquitin-proteasome system > ubiquitin-fold protein conjugation > Cullin-based ubiquitylation complexes > CUL3-BTB E3 ubiquitin ligase complexes > BTB/POZ substrate adaptor activities

Genes assigned to this bin (6):
DCAR_002421, DCAR_002756, DCAR_011734, DCAR_024880, DCAR_030589, DCAR_031607
